Organism: Neptuniibacter caesariensis. Proteins placed by automatic annotation (unreviewed entries).

Sub-pathway: (R)-pantoate from 3-methyl-2-oxobutanoate
Step 1 of 2: 3-methyl-2-oxobutanoate hydroxymethyltransferase (EC 2.1.2.11). Genes: panB (MED92_17540, A0A7U8C4Q2)
  (6R)-5,10-methylene-5,6,7,8-tetrahydrofolate + 3-methyl-2-oxobutanoate + H2O = 2-dehydropantoate + (6S)-5,6,7,8-tetrahydrofolate [RHEA:11824]
Step 2 of 2: 2-dehydropantoate 2-reductase (EC 1.1.1.169). Genes: MED92_01734 (A0A7U8GSH6)
  (R)-pantoate + NADP(+) = 2-dehydropantoate + NADPH + H(+) [RHEA:16233]

Sub-pathway: beta-alanine from L-aspartate
Step 1 of 1: aspartate 1-decarboxylase (EC 4.1.1.11). Genes: panD (MED92_04367, A0A7U8C5A4)
  L-aspartate + H(+) = beta-alanine + CO2 [RHEA:19497]

Sub-pathway: (R)-pantothenate from (R)-pantoate and beta-alanine
Step 1 of 1: pantoate--beta-alanine ligase (AMP-forming) (EC 6.3.2.1). Genes: panC (MED92_17545, A0A7U8C4C4)
  (R)-pantoate + beta-alanine + ATP = (R)-pantothenate + AMP + diphosphate + H(+) [RHEA:10912]

Pathway: (R)-pantothenate biosynthesis (cofactor biosynthesis) in Neptuniibacter caesariensis.
